EMBL GEMs Corynebacterium maris DSM 45190: Folate Metabolism
Organism: Corynebacterium maris DSM 45190
13 reactions and 11 genes.
The model file names no subsystems; reactions are grouped by the subsystem or pathway that their identifiers have in BiGG, VMH, KEGG or MetaCyc, so a group may be only a fragment of its pathway.

- 2-Amino-4-hydroxy-6-(erythro-1,2,3-trihydroxypropyl)dihydropteridine triphosphate + 3 H2O → Dihydroneopterin + 2 H+ + 3 Phosphate in the cytosol. Alkaline phosphatase  Dihydroneopterin (EC 3.1.3.1), encoded by WP_020935644.1.
- NADPH + Folate → 7,8-Dihydrofolate + NADP+ in the cytosol. Folate reductase (EC 1.5.1.3), encoded by WP_020934201.1.
- Glycolaldehyde + H2O + NAD+ → Glycolate + 2 H+ + NADH in the cytosol. Glycolaldehyde dehydrogenase (EC 1.2.1.21), encoded by WP_020936567.1 or WP_041632279.1.
- ATP + 2 Amino 4 hydroxy 6 hydroxymethyl 7 8 dihydropteridine → AMP + H+ + 2 Amino 4 hydroxy 6 hydroxymethyl 7 8 dihydropteridine diphosphate in the cytosol. 2-amino-4-hydroxy-6-hydroxymethyldihydropteridine diphosphokinase, encoded by WP_020935653.1.
- 4-Aminobenzoate + 2 Amino 4 hydroxy 6 hydroxymethyl 7 8 dihydropteridine diphosphate → Dihydropteroate + Diphosphate in the cytosol. Dihydropteroate synthase (EC 2.5.1.15), encoded by WP_020934461.1 or WP_020935655.1.
- 5,10-Methylenetetrahydrofolate + NADP+ ⇌ 5,10-Methenyltetrahydrofolate + NADPH in the cytosol. Methylenetetrahydrofolate dehydrogenase (NADP) (EC 1.5.1.5), encoded by WP_020934029.1.
- H2O + 5,10-Methenyltetrahydrofolate ⇌ 10-Formyltetrahydrofolate + H+ in the cytosol. Methenyltetrahydrofolate cyclohydrolase (EC 3.5.4.9), encoded by WP_020934029.1 or WP_020934774.1.
- 10-Formyltetrahydrofolate + H2O → Formate + H+ + 5,6,7,8-Tetrahydrofolate in the cytosol. Formyltetrahydrofolate deformylase (EC 3.5.1.10), encoded by WP_020933768.1.
- ATP + Formate + 5,6,7,8-Tetrahydrofolate → 10-Formyltetrahydrofolate + ADP + Phosphate in the cytosol. Formate-tetrahydrofolate ligase (EC 6.3.4.3), encoded by WP_020934774.1.
- 5,10-Methylenetetrahydrofolate + NAD+ → 5,10-Methenyltetrahydrofolate + NADH in the cytosol. Methylenetetrahydrofolate dehydrogenase  NAD (EC 1.5.1.15), encoded by WP_020934029.1.
- 2 H+ + 5,10-Methylenetetrahydrofolate + NADH → 5-Methyltetrahydrofolate + NAD+ in the cytosol. 5,10-methylenetetrahydrofolate reductase (NADH) (EC 1.5.1.20), encoded by WP_020933575.1.
- H+ + 5,10-Methylenetetrahydrofolate + NADH → 5-Methyltetrahydrofolate + NAD+ in the cytosol. 5,10-methylenetetrahydrofolate reductase (NADH) (EC 1.5.1.20), encoded by WP_020933575.1.
- 2 H+ + 5,10-Methylenetetrahydrofolate + NADPH → 5-Methyltetrahydrofolate + NADP+ in the cytosol. 5 10 methylenetetrahydrofolatereductase  NADPH (EC 1.5.1.20), encoded by WP_020933575.1.